Organism: Xenorhabdus koppenhoeferi. Proteins placed by automatic annotation (unreviewed entries).

Sub-pathway: UDP-alpha-D-glucuronate from UDP-alpha-D-glucose
Step 1 of 1: UDP-glucose 6-dehydrogenase (EC 1.1.1.22). Genes: SAMN05421784_12117 (A0A1I7IJ01)
  UDP-alpha-D-glucose + 2 NAD(+) + H2O = UDP-alpha-D-glucuronate + 2 NADH + 3 H(+) [RHEA:23596]

Pathway: UDP-alpha-D-glucuronate biosynthesis (nucleotide-sugar biosynthesis) in Xenorhabdus koppenhoeferi.
